Gluconeogenesis in Simonsiella muelleri ATCC 29453

Genome GCF_002951835.1 (Betaproteobacteria); 3 of 6 orthologous groups present.

- PpsA, Phosphoenolpyruvate synthase/pyruvate phosphate dikinase (COG0574; EC 2.7.9.1;EC 2.7.9.2): BWP33_RS03010 (WP_002642821.1, 445 aa), BWP33_RS10570 (WP_002641325.1, 794 aa)
- Fbp, Fructose-1,6-bisphosphatase (COG0158; EC 3.1.3.11): BWP33_RS01825 (WP_002641073.1, 323 aa)
- SuhB, Archaeal fructose-1,6-bisphosphatase (COG0483; EC 3.1.3.11): BWP33_RS02205 (WP_002641003.1, 265 aa), BWP33_RS07160 (WP_002642456.1, 264 aa)
Not found in this genome: PckA (COG1866), PckG (COG1274), FbpC (COG3855)
